Organism: Eoetvoesiella caeni. Proteins placed by automatic annotation (unreviewed entries).

Sub-pathway: AMP from IMP
Step 1 of 2: adenylosuccinate synthase (EC 6.3.4.4). Genes: purA (DFR37_103406, A0A366HF23)
  IMP + L-aspartate + GTP = N(6)-(1,2-dicarboxyethyl)-AMP + GDP + phosphate + 2 H(+) [RHEA:15753]
Step 2 of 2: adenylosuccinate lyase (EC 4.3.2.2). Genes: DFR37_12043 (A0A366H1L0)
  N(6)-(1,2-dicarboxyethyl)-AMP = fumarate + AMP [RHEA:16853]
  (2S)-2-[5-amino-1-(5-phospho-beta-D-ribosyl)imidazole-4-carboxamido]succinate = 5-amino-1-(5-phospho-beta-D-ribosyl)imidazole-4-carboxamide + fumarate [RHEA:23920]

Pathway: AMP biosynthesis via de novo pathway (purine metabolism) in Eoetvoesiella caeni.
